One subsystem of Photobacterium_phosphoreum_S48_bc43__testmultiplegenomes.RAST.fbamodel (TheMEMOLab/SalmonMicrobialGenomeAtlas_SMGA), a genome-scale metabolic model of Photobacterium phosphoreum: 10 reactions and 12 genes.
The model file names no subsystems; reactions are grouped by the subsystem or pathway that their identifiers have in BiGG, VMH, KEGG or MetaCyc, so a group may be only a fragment of its pathway.

1. Thiamin hydrolase, EC 3.5.99.2
   H2O + Thiamin => H+ + Toxopyrimidine + 4-Methyl-5--2-hydroxyethyl-thiazole  (cytosol_0)
   Genes: Photobacterium_phosphoreum_S48_bc43__testmultiplegenomes.RAST.CDS.4498

2. ATP:4-amino-5-hydroxymethyl-2-methylpyrimidine 5-phosphotransferase, EC 2.7.1.49
   ATP + Toxopyrimidine => ADP + H+ + 4-Amino-5-phosphomethyl-2-methylpyrimidine  (cytosol_0)
   Genes: Photobacterium_phosphoreum_S48_bc43__testmultiplegenomes.RAST.CDS.4494

3. ATP:4-amino-2-methyl-5-phosphomethylpyrimidine phosphotransferase, EC 2.7.4.7
   ATP + H+ + 4-Amino-5-phosphomethyl-2-methylpyrimidine => ADP + 4-Amino-2-methyl-5-diphosphomethylpyrimidine  (cytosol_0)
   Genes: Photobacterium_phosphoreum_S48_bc43__testmultiplegenomes.RAST.CDS.4494

4. 2 methyl 4 amino 5 hydroxymethylpyrimidine diphosphate 4 methyl 5 2 phosphoethyl thiazole 2 methyl 4 aminopyridine 5 methenyltransferase, EC 2.5.1.3
   4-Methyl-5--2-phosphoethyl-thiazole + 4-Amino-2-methyl-5-diphosphomethylpyrimidine => PPi + Thiamine phosphate  (cytosol_0)
   Genes: Photobacterium_phosphoreum_S48_bc43__testmultiplegenomes.RAST.CDS.4500 or Photobacterium_phosphoreum_S48_bc43__testmultiplegenomes.RAST.CDS.234

5. ATP:thiamin-phosphate phosphotransferase, EC 2.7.4.16
   ATP + H+ + Thiamine phosphate => ADP + TPP  (cytosol_0)
   Genes: Photobacterium_phosphoreum_S48_bc43__testmultiplegenomes.RAST.CDS.913

6. thiamine phosphate diphosphorylase, EC 2.5.1.3
   2 H+ + 4-Amino-2-methyl-5-diphosphomethylpyrimidine + 2-(2-Carboxy-4-methylthiazol-5-yl)ethyl phosphate => CO2 + PPi + Thiamine phosphate  (cytosol_0)
   Genes: Photobacterium_phosphoreum_S48_bc43__testmultiplegenomes.RAST.CDS.4500 or Photobacterium_phosphoreum_S48_bc43__testmultiplegenomes.RAST.CDS.234

7. thiC gene name, EC 4.1.99.17
   S-Adenosyl-L-methionine + AIR <=> Formate + L-Methionine + H+ + CO + 4-Amino-5-phosphomethyl-2-methylpyrimidine + 5'-Deoxyadenosine  (cytosol_0)
   Genes: Photobacterium_phosphoreum_S48_bc43__testmultiplegenomes.RAST.CDS.232

8. ATP:4-methyl-5-(2-hydroxyethyl)-thiazole 2-phosphotransferase, EC 2.7.1.50
   ATP + 4-Methyl-5--2-hydroxyethyl-thiazole => ADP + H+ + 4-Methyl-5--2-phosphoethyl-thiazole  (cytosol_0)
   Genes: Photobacterium_phosphoreum_S48_bc43__testmultiplegenomes.RAST.CDS.4499

9. 1-Deoxy-D-xylulose-5-phosphate pyruvate-lyase (carboxylating), EC 2.2.1.7
   Pyruvate + H+ + Glyceraldehyde3-phosphate => CO2 + 1-deoxy-D-xylulose5-phosphate  (cytosol_0)
   Genes: Photobacterium_phosphoreum_S48_bc43__testmultiplegenomes.RAST.CDS.916 or Photobacterium_phosphoreum_S48_bc43__testmultiplegenomes.RAST.CDS.919 or Photobacterium_phosphoreum_S48_bc43__testmultiplegenomes.RAST.CDS.918 or Photobacterium_phosphoreum_S48_bc43__testmultiplegenomes.RAST.CDS.917

10. ATP:thiamine phosphotransferase, EC 2.7.1.89
   ATP + Thiamin => ADP + H+ + Thiamine phosphate  (cytosol_0)
   Genes: Photobacterium_phosphoreum_S48_bc43__testmultiplegenomes.RAST.CDS.1431

Subsystem: Thiamine metabolism